Pyridoxine 5'-phosphate biosynthesis in Trichuris suis

Class: Cofactor biosynthesis. Proteins placed by automatic annotation (unreviewed entries).

Sub-pathway: pyridoxine 5'-phosphate from D-erythrose 4-phosphate
Step 3 of 5: phosphoserine transaminase (EC 2.6.1.52). Genes: M513_02282 (A0A085MIH9)
  O-phospho-L-serine + 2-oxoglutarate = 3-phosphooxypyruvate + L-glutamate [RHEA:14329]
  4-(phosphooxy)-L-threonine + 2-oxoglutarate = (R)-3-hydroxy-2-oxo-4-phosphooxybutanoate + L-glutamate [RHEA:16573]
